Organism: Rattus norvegicus (translated from human by orthology)

Regulation collected from pathway and interaction resources:
- Signalling regulators without a cited paper, each activates [this gene product]: Mtor [KEGG]
- A0A0G2JSI8 regulates transcription of [this gene product] [HTRIdb; PMID 20610535]
- Foxp3 regulates transcription of [this gene product] [HTRIdb; PMID 20554955]
- Binding partners, no direction known: A6I9D8 [HINT, HPRD, IntAct, SPIKE; PMID 17353931, 18614045, 18715871, 26496610, 27880917, 33961781, 10026142, 16085932, 17145710]

Target: Ppp4r1
Identifier: A0A8I6ACS7